# Protein homeostasis > ubiquitin-proteasome system > N-degron pathways > Arg/N-degron pathway > Arg/N-recognin activities > type-II-residues E3 ubiquitin ligase (PRT1)

Organism: Manihot esculenta
Source: MapMan bin assignment (MapMan store resource 540)

Genes assigned to this bin (1):
- manes.s078700

Identifier: 19.2.1.2.2.2
Parent bin: Protein homeostasis > ubiquitin-proteasome system > N-degron pathways > Arg/N-degron pathway > Arg/N-recognin activities
